Clusters of the STRING functional association network
Organism: Callithrix jacchus

Acetylcholine Neurotransmitter Release Cycle: RIMS3, RIMS1, UNC13A, PPFIA2, RAB3C, TSPOAP1, RIMS2, UNC13B, RAB3A, RIMS4, LOC108593870, UNC13C, PPFIA4, RIMBP2
Acetylcholine Neurotransmitter Release Cycle: RIMS1, UNC13A, RAB3C, RIMS2, UNC13B, RAB3A, UNC13C, PPFIA4, RIMBP2
Mixed, incl. Protein Unc-13, and RIMS-binding protein, third SH3 domain: UNC13A, RAB3C, RIMS2, PPFIA4, RIMBP2
Dense core granule priming, and Rim-like: RIMS1, UNC13A, UNC13B, RAB3A, UNC13C
Sodium-dependent phosphate transport, and Cone cell pedicle: SLC17A6, SLC17A7, SLC17A8, SLC18A3, SLC32A1
Synaptotagmin, and Stonin: SYT4, SYT2, SYT11, RAB3D, STON2, SYT9
Rabphilin/Doc2/Noc2, and Positive regulation of dopamine uptake involved in synaptic transmission: SYT15, RPH3AL, RAB3B, DOC2B, MADD
Synaptogyrin, and Synaptophysin/synaptoporin: SYNGR4, MOK, SYNGR2, SYN3, SYNPR
Neurexin family protein binding, and Rab27a/b: RAB27B, SYTL4, SYTL5, SYTL1, TBC1D10A, SYTL2, OCIAD2, RAB27A, TBC1D30, LHFPL2
Rab27a/b, and Synaptotagmin-like 1-5, C2B domain: RAB27B, SYTL4, SYTL5, SYTL2, RAB27A
Eukaryotic-type carbonic anhydrase: CA3, PZP, CA4, CA1, CA2
Sialic acid transport, and Glucose-6-phosphate exchanger SLC37A1/ SLC37A2: SLC17A4, SLC17A2, ACAD10, HECTD4, SLC37A2
GABA-A receptor complex, and SUZ domain: GABRD, GABRA3, GABRB3, ARPP21, KCNAB3, GABRB2, GABRA6, GABRG2, SLC6A1, GABRA4, GABRA2, GABRA1, GABRG1, CADPS, KCNH3, KCNF1, TRAK2, GABRB1, ARHGEF9, PLCL1, GABRA5, GABRR3, ENSCJAP00000069533, OPCML, GABRG3, ENSCJAP00000071555, TBC1D9, ENSCJAP00000072734, GABRA2-2, UBASH3B, GABRR2, ENSCJAP00000076649
GABA-A receptor complex, and HAP1, N-terminal: GABRD, GABRA3, GABRB3, GABRB2, GABRA6, GABRG2, GABRA4, GABRA2, GABRA1, GABRG1, CADPS, TRAK2, GABRB1, ARHGEF9, PLCL1, GABRR3, ENSCJAP00000069533, GABRG3, ENSCJAP00000071555, ENSCJAP00000072734, GABRA2-2, GABRR2, ENSCJAP00000076649
GABA-A receptor complex: GABRD, GABRB3, GABRB2, GABRA6, GABRG2, GABRA4, GABRA1, GABRG1, TRAK2, GABRB1, PLCL1, ENSCJAP00000069533, GABRG3, ENSCJAP00000071555, ENSCJAP00000072734, GABRA2-2
GABA-A receptor complex: GABRB3, GABRB2, GABRG2, GABRA4, GABRA1, GABRG1, GABRB1, PLCL1, GABRG3, GABRA2-2
Gamma-aminobutyric-acid A receptor, beta subunit, and Gamma-aminobutyric acid receptor subunit gamma-1/4: GABRB3, GABRB2, GABRG2, GABRA1, GABRB1
Mixed, incl. Potassium channel, voltage-dependent, ELK, and Potassium channel, voltage-dependent, beta subunit, KCNAB: KCNAB3, KCNH3, KCNF1, GABRA5, OPCML
Acetylcholine binding and downstream events, and Regulation of synaptic assembly at neuromuscular junction: CHRNB1, CHRNA6, CDH9, CHRNB3, CHRNB2, CHRNA5, CHRNA3, CHRNB4, AGRN, CHRNE, CHRNG, CHRNA9, CHRNA2, LRP4, RAPSN, NEURL1B, CHRND, CLCN6, MUSK, COLQ, CHRNA4, BCHE, CHRNA1, CHRNA7, DOK7, PMP22
Acetylcholine binding and downstream events: CHRNB1, CHRNA6, CDH9, CHRNB3, CHRNB2, CHRNA5, CHRNA3, CHRNB4, CHRNE, CHRNG, CHRNA9, CHRNA2, CHRND, CLCN6, CHRNA4, CHRNA1, CHRNA7, PMP22
Acetylcholine binding and downstream events: CHRNB1, CHRNA6, CHRNB3, CHRNB2, CHRNA5, CHRNA3, CHRNB4, CHRNA2, CHRND, CHRNA4, CHRNA1, CHRNA7
Acetylcholine binding, and Highly calcium permeable nicotinic acetylcholine receptors: CHRNB1, CHRNB3, CHRNA2, CHRND, CHRNA1, CHRNA7
Highly calcium permeable nicotinic acetylcholine receptors: CHRNA6, CHRNB2, CHRNA5, CHRNA3, CHRNB4, CHRNA4
Regulation of synaptic assembly at neuromuscular junction, and Cholinesterase: AGRN, LRP4, MUSK, COLQ, BCHE, DOK7
Mixed, incl. Synaptic transmission, glycinergic, and Neurexophilin: EMP3, NXPH1, NETO1, GLRA4, SEZ6, LOC100399806, GLRA1, CARHSP1, CADPS2, COL27A1, EBF1, RGS10, GALNTL5, SDK2, PTPRO, MEGF11, NXPH3, SEZ6L, ASTN1, ADARB1, OSGIN1, OR10J3, GLRB, SCRT1, SLC6A5
Mixed, incl. Synaptic transmission, glycinergic, and Synapse maturation: GLRA4, SEZ6, LOC100399806, GLRA1, CADPS2, COL27A1, RGS10, SDK2, PTPRO, MEGF11, NXPH3, SEZ6L, ADARB1, OSGIN1, OR10J3, GLRB, SCRT1, SLC6A5
Mostly uncharacterized, incl. SDK interactions, and A2A adenosine receptor binding: SEZ6, CADPS2, COL27A1, RGS10, SDK2, PTPRO, MEGF11, SEZ6L, ADARB1, OSGIN1, SCRT1
Mixed, incl. A2A adenosine receptor binding, and Negative regulation of axon guidance: SEZ6, CADPS2, RGS10, PTPRO, SEZ6L, OSGIN1
Mixed, incl. GUCT (NUC152) domain, and 5-3 RNA helicase activity: DHX29, DDX60L, IGHMBP2, F7ICG1_CALJA, DDX50, F7A100_CALJA
Mixed, incl. SDK interactions, and C6 deamination of adenosine: COL27A1, SDK2, MEGF11, ADARB1, SCRT1
Mixed, incl. Astrotactin, and Regulation of kainate selective glutamate receptor activity: EMP3, NXPH1, NETO1, CARHSP1, EBF1, GALNTL5, ASTN1
Mixed, incl. Reuptake of GABA, and Protein phosphatase inhibitor 1: CSMD3, SLC6A12, SLC6A13, UCMA, HYDIN, SLC6A11, F6Z6F3_CALJA, EML5, DPH6, PPP1R1C, LDLRAD3
Mixed, incl. Protein phosphatase inhibitor 1, and Axonemal central apparatus: CSMD3, HYDIN, DPH6, PPP1R1C, LDLRAD3
Mixed, incl. Positive regulation of long-term synaptic depression, and AAA domain: PLP2, PLP1, GRID2, RABGAP1L, PATZ1, CBLN1, RAB34, VAT1L, NUBP2, HPCAL1, HDHD3, NDRG3
Mixed, incl. AAA domain, and Response to ketamine: PLP2, PLP1, PATZ1, VAT1L, NUBP2, HPCAL1
Mixed, incl. Positive regulation of long-term synaptic depression, and Ndr family: GRID2, RABGAP1L, CBLN1, RAB34, HDHD3, NDRG3
Voltage-gated calcium channel complex, and Voltage-gated sodium channel complex: CACNG1, GRM5, CACNA1C, RASGRF1, CATSPER2, RASGRP3, F7HBH1_CALJA, CACNA1A, CACNA1E, CACNA1S, CATSPER3, SCN2A, SCN3A, GALNT3, SCN7A, CACNA1D, CACNA2D3, SCN3B, CAMK2B, CACNB1, SLCO4A1, SCN10A, SCN5A, SCN1B, CACNA1B, RASGRP4, CACNG2, OXTR, CATSPERD, CATSPERE, SCN8A, CATSPERB, CATSPERZ, CALHM1, CACNG7, CACNG6, EFCAB9, SCN4A, RASGRF2, CACNB3, TMEM249, CATSPER4, TMEM262, SCN9A, CATSPERG, CATSPER1, CACNG5, TMEM238L, SCN2B, CACNG3, CACNA2D1, CACNA2D2, CACNB2, CAMK2A, CACNG4, CACNB4, SCN4B
Phase 0 - rapid depolarisation, and Calcium channel: CACNG1, GRM5, CACNA1C, RASGRF1, RASGRP3, F7HBH1_CALJA, CACNA1A, CACNA1E, CACNA1S, SCN2A, SCN3A, GALNT3, SCN7A, CACNA1D, CACNA2D3, SCN3B, CAMK2B, CACNB1, SCN10A, SCN5A, SCN1B, CACNA1B, RASGRP4, CACNG2, OXTR, SCN8A, CALHM1, CACNG7, CACNG6, SCN4A, RASGRF2, CACNB3, SCN9A, CACNG5, SCN2B, CACNG3, CACNA2D1, CACNA2D2, CACNB2, CAMK2A, CACNG4, CACNB4, SCN4B
Presynaptic depolarization and calcium channel opening, and L-type voltage-gated calcium channel complex: CACNG1, CACNA1C, RASGRF1, RASGRP3, CACNA1A, CACNA1E, CACNA1S, CACNA1D, CACNA2D3, CACNB1, CACNA1B, RASGRP4, CACNG2, OXTR, CACNG7, CACNG6, RASGRF2, CACNB3, CACNG5, CACNG3, CACNA2D1, CACNA2D2, CACNB2, CACNG4, CACNB4
Presynaptic depolarization and calcium channel opening, and Voltage-dependent calcium channel, L-type, alpha-1 subunit: CACNG1, CACNA1C, CACNA1A, CACNA1E, CACNA1S, CACNA1D, CACNA2D3, CACNB1, CACNA1B, RASGRP4, CACNG2, OXTR, CACNB3, CACNG3, CACNA2D1, CACNA2D2, CACNB2, CACNG4, CACNB4
